One subsystem of EMBL GEMs Thioalkalivibrio nitratireducens DSM 14787, a genome-scale metabolic model of Thioalkalivibrio nitratireducens DSM 14787: 13 reactions and 10 genes.
The model file names no subsystems; reactions are grouped by the subsystem or pathway that their identifiers have in BiGG, VMH, KEGG or MetaCyc, so a group may be only a fragment of its pathway.

- Glycolaldehyde + H2O + NAD+ => Glycolate + 2 H+ + NADH in the cytosol. Glycolaldehyde dehydrogenase (EC 1.2.1.21), no gene assigned.
- ATP + 2 Amino 4 hydroxy 6 hydroxymethyl 7 8 dihydropteridine => AMP + H+ + 2 Amino 4 hydroxy 6 hydroxymethyl 7 8 dihydropteridine diphosphate in the cytosol. 2-amino-4-hydroxy-6-hydroxymethyldihydropteridine diphosphokinase, encoded by WP_015257292.1.
- 4-Aminobenzoate + 2 Amino 4 hydroxy 6 hydroxymethyl 7 8 dihydropteridine diphosphate => Dihydropteroate + Diphosphate in the cytosol. Dihydropteroate synthase (EC 2.5.1.15), encoded by WP_015257292.1 or WP_043740770.1.
- 7,8-Dihydrofolate + NADP+ <=> NADPH + Folate in the cytosol. Dihydrofolate reductase, encoded by WP_015257898.1.
- NADPH + Folate => 7,8-Dihydrofolate + NADP+ in the cytosol. Folate reductase (EC 1.5.1.3), encoded by WP_015257898.1.
- 5-Formyltetrahydrofolate + H+ => H2O + 5,10-Methenyltetrahydrofolate in the cytosol. Aminomethyltransferase (EC 2.1.2.10), encoded by WP_083499520.1.
- H2O + 5,10-Methenyltetrahydrofolate <=> 10-Formyltetrahydrofolate + H+ in the cytosol. Methenyltetrahydrofolate cyclohydrolase (EC 3.5.4.9), encoded by WP_015259924.1.
- 10-Formyltetrahydrofolate + H2O => Formate + H+ + 5,6,7,8-Tetrahydrofolate in the cytosol. Formyltetrahydrofolate deformylase (EC 3.5.1.10), encoded by WP_015258056.1.
- Glycine + NAD+ + 5,6,7,8-Tetrahydrofolate => CO2 + 5,10-Methylenetetrahydrofolate + NADH + Ammonium in the cytosol. Glycine Cleavage System (EC 2.1.2.10), encoded by WP_015259986.1.
- 5,10-Methylenetetrahydrofolate + NADP+ <=> 5,10-Methenyltetrahydrofolate + NADPH in the cytosol. Methylenetetrahydrofolate dehydrogenase (NADP) (EC 1.5.1.5), encoded by WP_015259924.1.
- H2O + 5,10-Methenyltetrahydrofolate => 5-Formyltetrahydrofolate + H+ in the cytosol. Tetrahydrofolate aminomethyltransferase (EC 2.1.2.10), encoded by WP_015259625.1.
- 5,10-Methylenetetrahydrofolate + NAD+ => 5,10-Methenyltetrahydrofolate + NADH in the cytosol. Methylenetetrahydrofolate dehydrogenase  NAD (EC 1.5.1.15), encoded by WP_015259074.1.
- 2 H+ + 5,10-Methylenetetrahydrofolate + NADPH => 5-Methyltetrahydrofolate + NADP+ in the cytosol. 5 10 methylenetetrahydrofolatereductase  NADPH (EC 1.5.1.20), encoded by WP_015257200.1.

Subsystem: Folate Metabolism